Organism: Renibacterium salmoninarum ATCC 33209, genome GCF_000018885.1 (Actinomycetota); 2 of 15 orthologous groups of one pathway present.

- NuoL, Membrane H+-translocase/NADH:ubiquinone oxidoreductase subunit 5 (chain L)/Multisubunit Na+/H+ antiporter, MnhA subunit (COG1009; EC 7.1.1.2): RSAL33209_RS09765 (WP_012245608.1, 971 aa)
  a ubiquinone + NADH + 5 H(+)(in) = a ubiquinol + NAD(+) + 4 H(+)(out)
- NuoI, Formate hydrogenlyase subunit 6/NADH:ubiquinone oxidoreductase 23 kD subunit (chain I) (COG1143; EC 7.1.1.2): RSAL33209_RS13880 (WP_012246519.1, 472 aa)
  a ubiquinone + NADH + 5 H(+)(in) = a ubiquinol + NAD(+) + 4 H(+)(out)
Not found in this genome: NuoB (COG0377), NuoD (COG0649), NuoK (COG0713), NuoA (COG0838), NuoJ (COG0839), NuoC (COG0852), NuoH (COG1005), NuoN (COG1007), NuoM (COG1008), NuoG (COG1034), NuoF (COG1894), NuoE (COG1905), NDUFA12 (COG3761)

Pathway or system: NADH dehydrogenase.
